carbon disulfide oxidation III (metazoa)

Organism: Homo sapiens
Source: HumanCyc (gene list; steps from MetaCyc)
The source copy stores no step order; order and directions below are inferred from shared metabolites.

Identifier: PWY-7926
Synonyms: carbon disulphide oxidation
Pathway class: Carbon Disulfide Degradation
Expected taxonomic range: Mammalia

Steps:
1. carbon disulfide + dioxygen + a reduced [NADPH-hemoprotein reductase] => sulfinylidenemethanethione + H2O + an oxidized [NADPH-hemoprotein reductase] (EC 1.14.14.-; RXN-19031)
   enzyme: carbonyl sulfide monooxygenase, encoded by CYP2E1; located in endoplasmic reticulum membrane
2. sulfinylidenemethanethione + H2O => monothiocarbonate + sulfur(0) + H+ (RXN-19032; spontaneous)
3. monothiocarbonate + H+ <=> carbonyl sulfide + H2O (RXN-14721; spontaneous)
4. carbonyl sulfide + H2O => CO2 + hydrogen sulfide (EC 3.13.1.7; RXN-1901)
   enzyme: carbonyl sulfide hydrolase, encoded by CA1; located in extracellular space, cytoplasm
5. monothiocarbonate + H+ => CO2 + hydrogen sulfide (RXN-14720)
   follows step 2

Genes (2): CYP2E1, CA1
